Organism: Lysinibacillus composti. Proteins placed by automatic annotation (unreviewed entries).

Sub-pathway: D-fructose 6-phosphate from N-acetylneuraminate
Step 5 of 5: glucosamine-6-phosphate deaminase (EC 3.5.99.6). Genes: nagB (EBB45_00130, A0A3N9UU54)
  alpha-D-glucosamine 6-phosphate + H2O = beta-D-fructose 6-phosphate + NH4(+) [RHEA:12172]

Pathway: N-acetylneuraminate degradation (amino-sugar metabolism) in Lysinibacillus composti.
